Pathway: Aminoacyl-tRNA biosynthesis - Amygdalobacter nucleatus
KEGG pathway anq00970
Organism: Amygdalobacter nucleatus (Prokaryotes > Bacteria > Clostridia > Amygdalobacter)
The steps and any description are KEGG's general ones. This genome's genes are matched to them by orthology.
Class: Genetic Information Processing > Translation

[Reactions]
- L-Tyrosine => L-Tyrosyl-tRNA(Tyr). ATP + L-Tyrosine + tRNA(Tyr) <=> AMP + Diphosphate + L-Tyrosyl-tRNA(Tyr) (R02918, EC 6.1.1.1). Catalysed by tyrosyl-tRNA synthetase: tyrS (PYS63_05885).
- L-Alanine => L-Alanyl-tRNA. ATP + L-Alanine + tRNA(Ala) <=> AMP + Diphosphate + L-Alanyl-tRNA (R03038, EC 6.1.1.7). Catalysed by alanyl-tRNA synthetase: alaS (PYS63_03260).
- L-Arginine => L-Arginyl-tRNA(Arg). ATP + L-Arginine + tRNA(Arg) <=> AMP + Diphosphate + L-Arginyl-tRNA(Arg) (R03646, EC 6.1.1.19). Catalysed by arginyl-tRNA synthetase: argS (PYS63_02820).
- L-Asparagine => L-Asparaginyl-tRNA(Asn). ATP + L-Asparagine + tRNA(Asn) <=> AMP + Diphosphate + L-Asparaginyl-tRNA(Asn) (R03648, EC 6.1.1.22). Catalysed by asparaginyl-tRNA synthetase: asnS (PYS63_03125).
- L-Cysteine => L-Cysteinyl-tRNA(Cys). ATP + L-Cysteine + tRNA(Cys) <=> AMP + Diphosphate + L-Cysteinyl-tRNA(Cys) (R03650, EC 6.1.1.16). Catalysed by cysteinyl-tRNA synthetase: cysS (PYS63_04140).
- L-Glutamine => Glutaminyl-tRNA. ATP + L-Glutamine + tRNA(Gln) <=> AMP + Diphosphate + Glutaminyl-tRNA (R03652, EC 6.1.1.18). Catalysed by glutaminyl-tRNA synthetase: PYS63_00555.
- Glycine => Glycyl-tRNA(Gly). ATP + Glycine + tRNA(Gly) <=> AMP + Diphosphate + Glycyl-tRNA(Gly) (R03654, EC 6.1.1.14). Catalysed by glycyl-tRNA synthetase: PYS63_00925.
- L-Histidine => L-Histidyl-tRNA(His). ATP + L-Histidine + tRNA(His) <=> AMP + Diphosphate + L-Histidyl-tRNA(His) (R03655, EC 6.1.1.21). Catalysed by histidyl-tRNA synthetase: hisS (PYS63_03385).
- L-Isoleucine => L-Isoleucyl-tRNA(Ile). ATP + L-Isoleucine + tRNA(Ile) <=> AMP + Diphosphate + L-Isoleucyl-tRNA(Ile) (R03656, EC 6.1.1.5). Catalysed by isoleucyl-tRNA synthetase: ileS (PYS63_03140).
- L-Leucine => L-Leucyl-tRNA. ATP + L-Leucine + tRNA(Leu) <=> AMP + Diphosphate + L-Leucyl-tRNA (R03657, EC 6.1.1.4). Catalysed by leucyl-tRNA synthetase: leuS (PYS63_00825).
- L-Lysine => L-Lysyl-tRNA. ATP + L-Lysine + tRNA(Lys) <=> AMP + Diphosphate + L-Lysyl-tRNA (R03658, EC 6.1.1.6). Catalysed by lysyl-tRNA synthetase, class II: lysS (PYS63_04050).
- L-Methionine => L-Methionyl-tRNA. ATP + L-Methionine + tRNA(Met) <=> AMP + Diphosphate + L-Methionyl-tRNA (R03659, EC 6.1.1.10). Catalysed by methionyl-tRNA synthetase: metG (PYS63_03280).
- L-Methionyl-tRNA + 10-Formyltetrahydrofolate <=> Tetrahydrofolate + N-Formylmethionyl-tRNA (R03940, EC 2.1.2.9). Catalysed by methionyl-tRNA formyltransferase: fmt (PYS63_03825).
- L-Phenylalanine => L-Phenylalanyl-tRNA(Phe). ATP + L-Phenylalanine + tRNA(Phe) <=> AMP + Diphosphate + L-Phenylalanyl-tRNA(Phe) (R03660, EC 6.1.1.20). Catalysed by phenylalanyl-tRNA synthetase alpha chain: PYS63_04855; phenylalanyl-tRNA synthetase beta chain: pheT (PYS63_04850).
- L-Proline => L-Prolyl-tRNA(Pro). ATP + L-Proline + tRNA(Pro) <=> AMP + Diphosphate + L-Prolyl-tRNA(Pro) (R03661, EC 6.1.1.15). Catalysed by prolyl-tRNA synthetase: proS (PYS63_05815).
- L-Serine => L-Seryl-tRNA(Ser). ATP + L-Serine + tRNA(Ser) <=> AMP + Diphosphate + L-Seryl-tRNA(Ser) (R03662, EC 6.1.1.11). Catalysed by seryl-tRNA synthetase: serS (PYS63_02690).
- L-Threonine => L-Threonyl-tRNA(Thr). ATP + L-Threonine + tRNA(Thr) <=> AMP + Diphosphate + L-Threonyl-tRNA(Thr) (R03663, EC 6.1.1.3). Catalysed by threonyl-tRNA synthetase: thrS (PYS63_06315).
- L-Tryptophan => L-Tryptophanyl-tRNA(Trp). ATP + L-Tryptophan + tRNA(Trp) <=> AMP + Diphosphate + L-Tryptophanyl-tRNA(Trp) (R03664, EC 6.1.1.2). Catalysed by tryptophanyl-tRNA synthetase: trpS (PYS63_02410).
- L-Valine => L-Valyl-tRNA(Val). ATP + L-Valine + tRNA(Val) <=> AMP + Diphosphate + L-Valyl-tRNA(Val) (R03665, EC 6.1.1.9). Catalysed by valyl-tRNA synthetase: PYS63_03640.
- L-Aspartate => L-Aspartyl-tRNA(Asp). tRNA(Asp) + L-Aspartate + ATP <=> L-Aspartyl-tRNA(Asp) + Diphosphate + AMP (R05577, EC 6.1.1.12). Catalysed by aspartyl-tRNA synthetase: aspS (PYS63_03390).
- L-Glutamate => L-Glutamyl-tRNA(Glu). tRNA(Glu) + L-Glutamate + ATP <=> L-Glutamyl-tRNA(Glu) + Diphosphate + AMP (R05578, EC 6.1.1.17). Catalysed by glutamyl-tRNA synthetase: gltX (PYS63_00550).
- L-Serine => L-Seryl-tRNA(Sec). ATP + L-Serine + tRNA(Sec) <=> AMP + Diphosphate + L-Seryl-tRNA(Sec) (R08218, EC 6.1.1.11). Catalysed by seryl-tRNA synthetase: serS.

[Other genes on the map]
- PYS63_02865: tRNA-Ala [K14218]
- PYS63_06470: tRNA-Ala [K14218]
- PYS63_02340: tRNA-Arg [K14219]
- PYS63_04120: tRNA-Arg [K14219]
- PYS63_05095: tRNA-Arg [K14219]
- PYS63_05850: tRNA-Arg [K14219]
- PYS63_06455: tRNA-Asn [K14220]
- PYS63_05585: tRNA-Asp [K14221]
- PYS63_02655: tRNA-Cys [K14222]
- PYS63_03630: tRNA-Gln [K14223]
- PYS63_05435: tRNA-Gln [K14223]
- PYS63_02465: tRNA-Glu [K14224]
- PYS63_02645: tRNA-Glu [K14224]
- PYS63_02335: tRNA-Gly [K14225]
- PYS63_02650: tRNA-Gly [K14225]
- PYS63_02895: tRNA-Gly [K14225]
- PYS63_05440: tRNA-His [K14226]
- PYS63_05325: tRNA-Ile [K14227]
- PYS63_00355: tRNA-Leu [K14228]
- PYS63_02870: tRNA-Leu [K14228]
- PYS63_05025: tRNA-Leu [K14228]
- PYS63_05630: tRNA-Leu [K14228]
- PYS63_05675: tRNA-Leu [K14228]
- PYS63_02240: tRNA-Lys [K14229]
- PYS63_05430: tRNA-Lys [K14229]
- PYS63_02570: tRNA-Ile [K14230]
- PYS63_02640: tRNA-Met [K14230]
- PYS63_02875: tRNA-Met [K14230]
- PYS63_05580: tRNA-Phe [K14231]
- PYS63_02540: tRNA-Pro [K14232]
- PYS63_03620: tRNA-Pro [K14232]
- PYS63_04750: tRNA-Pro [K14232]
- PYS63_02600: tRNA-Ser [K14233]
- PYS63_05200: tRNA-Ser [K14233]
- PYS63_06650: tRNA-Ser [K14233]
- PYS63_06655: tRNA-Ser [K14233]
- PYS63_02975: tRNA-Thr [K14234]
- PYS63_03740: tRNA-Thr [K14234]
- PYS63_04885: tRNA-Thr [K14234]
- PYS63_03580: tRNA-Trp [K14235]
- PYS63_02575: tRNA-Tyr [K14236]
- PYS63_02485: tRNA-Val [K14237]
- PYS63_04315: tRNA-Val [K14237]
- PYS63_05635: tRNA-Val [K14237]
